# Lipid metabolism > lipid trafficking > fatty acid transporter (ABCA)

Organism: Selaginella moellendorffii
Source: MapMan bin assignment (PLAZA 5.0)

Genes assigned to this bin (1):
- SMO364G0353

Identifier: 5.8.5
Parent bin: Lipid metabolism > lipid trafficking
